Pathway: Lipoic acid metabolism - Companilactobacillus futsaii
KEGG pathway lft00785
Organism: Companilactobacillus futsaii (Prokaryotes > Bacteria > Bacilli > Companilactobacillus)
Projected from a reference pathway through KEGG orthologs, so not all of it need apply to this organism.
Class: Metabolism > Metabolism of cofactors and vitamins

[Pyruvate oxidation, pyruvate => acetyl-CoA (module M00307, complete in this genome)]
1. Pyruvate + Thiamin diphosphate => 2-(alpha-Hydroxyethyl)thiamine diphosphate. Pyruvate + Thiamin diphosphate <=> 2-(alpha-Hydroxyethyl)thiamine diphosphate + CO2 (R00014, EC 1.2.4.1). Catalysed by pyruvate dehydrogenase E1 component subunit alpha: pdhA (FG051_07415); pyruvate dehydrogenase E1 component subunit beta: FG051_07410.
2. 2-(alpha-Hydroxyethyl)thiamine diphosphate + Enzyme N6-(lipoyl)lysine <=> [Dihydrolipoyllysine-residue acetyltransferase] S-acetyldihydrolipoyllysine + Thiamin diphosphate (R03270, EC 1.2.4.1). Catalysed by pyruvate dehydrogenase E1 component subunit alpha: pdhA; pyruvate dehydrogenase E1 component subunit beta: FG051_07410.
3. [Dihydrolipoyllysine-residue acetyltransferase] S-acetyldihydrolipoyllysine => Acetyl-CoA + Enzyme N6-(dihydrolipoyl)lysine. Acetyl-CoA + Enzyme N6-(dihydrolipoyl)lysine <=> CoA + [Dihydrolipoyllysine-residue acetyltransferase] S-acetyldihydrolipoyllysine (R02569, EC 2.3.1.12). Catalysed by pyruvate dehydrogenase E2 component (dihydrolipoyllysine-residue acetyltransferase): FG051_07405.
  Alternative to steps 1-3: Pyruvate => Acetyl-CoA. Pyruvate + CoA + NAD+ <=> Acetyl-CoA + CO2 + NADH + H+ (R00209, EC 1.2.1.104). Catalysed by pyruvate dehydrogenase E1 component subunit alpha: pdhA; pyruvate dehydrogenase E1 component subunit beta: FG051_07410; dihydrolipoyl dehydrogenase: lpdA (FG051_07400); pyruvate dehydrogenase E2 component (dihydrolipoyllysine-residue acetyltransferase): FG051_07405.
4. Enzyme N6-(dihydrolipoyl)lysine <=> Enzyme N6-(lipoyl)lysine. Enzyme N6-(dihydrolipoyl)lysine + NAD+ <=> Enzyme N6-(lipoyl)lysine + NADH + H+ (R07618, EC 1.8.1.4). Catalysed by dihydrolipoyl dehydrogenase: lpdA.

[Further reactions]
  Dihydrolipoylprotein => Enzyme N6-(dihydrolipoyl)lysine. Dihydrolipoylprotein + Lipoyl-carrier protein E2 <=> Glycine cleavage system H + Enzyme N6-(dihydrolipoyl)lysine (R12432, EC 2.3.1.204). Catalysed by lipoyl-[GcvH]:protein N-lipoyltransferase: FG051_10375.
  Dihydrolipoylprotein <=> Lipoylprotein. Dihydrolipoylprotein + NAD+ <=> Lipoylprotein + NADH + H+ (R03815, EC 1.8.1.4). Catalysed by dihydrolipoyl dehydrogenase: lpdA.
  (R)-Lipoate => Lipoyl-AMP. ATP + (R)-Lipoate <=> Diphosphate + Lipoyl-AMP (R07770, EC 6.3.1.20). Catalysed by lipoate---protein ligase: FG051_00375, FG051_06290.
  Octanoic acid => [Lipoyl-carrier protein E2]-N6-octanoyl-L-lysine. ATP + Octanoic acid + Lipoyl-carrier protein E2 <=> [Lipoyl-carrier protein E2]-N6-octanoyl-L-lysine + AMP + Diphosphate (R12429, EC 6.3.1.20). Catalysed by lipoate---protein ligase: FG051_00375, FG051_06290.
  (R)-Lipoate => Lipoylprotein. ATP + (R)-Lipoate + Glycine cleavage system H <=> Lipoylprotein + AMP + Diphosphate (R12433, EC 6.3.1.20). Catalysed by lipoate---protein ligase: FG051_00375, FG051_06290.
  Dihydrolipoate => Dihydrolipoyl-AMP. ATP + Dihydrolipoate <=> Dihydrolipoyl-AMP + Diphosphate (R12434). Catalysed by lipoate---protein ligase: FG051_00375, FG051_06290.
  (R)-Lipoate => Enzyme N6-(lipoyl)lysine. ATP + (R)-Lipoate + Lipoyl-carrier protein E2 <=> Enzyme N6-(lipoyl)lysine + AMP + Diphosphate (R12449, EC 6.3.1.20). Catalysed by lipoate---protein ligase: FG051_00375, FG051_06290.

[Modules complete in this genome]
  Pyruvate oxidation, pyruvate => acetyl-CoA (M00307)
